A KEGG organism pathway
Organism: Micromonospora robiginosa (Prokaryotes > Bacteria > Actinomycetota > Micromonospora)
Genes are placed on KEGG's reference pathway by orthology. The organism may not use every step.

Reaction sequence 1
Step 1: Phosphoenolpyruvate + CO2 => Oxaloacetate. Orthophosphate + Oxaloacetate <=> H2O + Phosphoenolpyruvate + CO2 (R00345, EC 4.1.1.31). Catalysed by phosphoenolpyruvate carboxylase: ppc (H1D33_11005).
Step 2: Oxaloacetate => (S)-Malate. (S)-Malate + NAD+ <=> Oxaloacetate + NADH + H+ (R00342, EC 1.1.1.37). Catalysed by malate dehydrogenase: mdh (H1D33_02315).

Reaction sequence 2 (genes listed for only part of it)
Step 1: CO2 + D-Ribulose 1,5-bisphosphate => 3-Phospho-D-glycerate. Reaction R00024. No gene is listed for this step.
Step 2: 3-Phospho-D-glycerate => 3-Phospho-D-glyceroyl phosphate. ATP + 3-Phospho-D-glycerate <=> ADP + 3-Phospho-D-glyceroyl phosphate (R01512, EC 2.7.2.3). Catalysed by phosphoglycerate kinase: H1D33_27195.
Step 3: 3-Phospho-D-glyceroyl phosphate => D-Glyceraldehyde 3-phosphate. D-Glyceraldehyde 3-phosphate + Orthophosphate + NAD+ <=> 3-Phospho-D-glyceroyl phosphate + NADH + H+ (R01061, EC 1.2.1.12). Catalysed by glyceraldehyde 3-phosphate dehydrogenase (phosphorylating): gap (H1D33_27200).
Step 4: D-Glyceraldehyde 3-phosphate <=> Glycerone phosphate (R01015, EC 5.3.1.1). Catalysed by triosephosphate isomerase (TIM): tpiA (H1D33_27190).
Step 5: D-Glyceraldehyde 3-phosphate + Glycerone phosphate => D-Fructose 1,6-bisphosphate. D-Fructose 1,6-bisphosphate <=> Glycerone phosphate + D-Glyceraldehyde 3-phosphate (R01068, EC 4.1.2.13). Catalysed by fructose-bisphosphate aldolase, class II: fbaA (H1D33_07695).
Step 6: D-Fructose 1,6-bisphosphate => D-Fructose 6-phosphate. D-Fructose 1,6-bisphosphate + H2O <=> D-Fructose 6-phosphate + Orthophosphate (R00762, EC 3.1.3.11). Catalysed by fructose-1,6-bisphosphatase II: glpX (H1D33_10955).
Step 7: D-Fructose 6-phosphate + D-Glyceraldehyde 3-phosphate <=> D-Erythrose 4-phosphate + D-Xylulose 5-phosphate (R01067, EC 2.2.1.1). Catalysed by transketolase: H1D33_06175, H1D33_22080, H1D33_25940, H1D33_25945, H1D33_26325, H1D33_26330, tkt (H1D33_27150).
Step 8: D-Erythrose 4-phosphate + Glycerone phosphate => Sedoheptulose 1,7-bisphosphate. Sedoheptulose 1,7-bisphosphate <=> Glycerone phosphate + D-Erythrose 4-phosphate (R01829, EC 4.1.2.13). Catalysed by fructose-bisphosphate aldolase, class II: fbaA.
Step 9: From the product of step 7: D-Erythrose 4-phosphate + D-Fructose 6-phosphate => Sedoheptulose 7-phosphate + D-Glyceraldehyde 3-phosphate. Sedoheptulose 7-phosphate + D-Glyceraldehyde 3-phosphate <=> D-Erythrose 4-phosphate + D-Fructose 6-phosphate (R08575, EC 2.2.1.2). Catalysed by transaldolase: tal (H1D33_27155).
Step 10: From the product of step 8: Sedoheptulose 1,7-bisphosphate => Sedoheptulose 7-phosphate. Reaction R01845. No gene is listed for this step.
Step 11: Sedoheptulose 7-phosphate + D-Glyceraldehyde 3-phosphate <=> D-Ribose 5-phosphate + D-Xylulose 5-phosphate (R01641, EC 2.2.1.1). Catalysed by transketolase: H1D33_06175, H1D33_22080, H1D33_25940, H1D33_25945, H1D33_26325, H1D33_26330, tkt.
Step 12: D-Ribose 5-phosphate <=> D-Ribulose 5-phosphate (R01056, EC 5.3.1.6). Catalysed by ribose 5-phosphate isomerase B: H1D33_00305.
Step 13: From the product of step 11: D-Xylulose 5-phosphate => D-Ribulose 5-phosphate. D-Ribulose 5-phosphate <=> D-Xylulose 5-phosphate (R01529, EC 5.1.3.1). Catalysed by ribulose-phosphate 3-epimerase: rpe (H1D33_17805).
Step 14: D-Ribulose 5-phosphate => D-Ribulose 1,5-bisphosphate. Reaction R01523. No gene is listed for this step.

Further reactions
- Pyruvate => Phosphoenolpyruvate. ATP + Pyruvate + Orthophosphate <=> AMP + Phosphoenolpyruvate + Diphosphate (R00206, EC 2.7.9.1). Catalysed by pyruvate, orthophosphate dikinase: ppdK (H1D33_17975), ppdK (H1D33_29760).

This pathway is Carbon fixation in photosynthetic organisms - Micromonospora robiginosa.
KEGG pathway mfeu00710
Class: Metabolism > Energy metabolism

Modules complete in this genome
- CAM (Crassulacean acid metabolism), dark (M00168)
